Type V secretion system in Kozakia baliensis DSM 14400

Genome GCF_001787335.1 (Alphaproteobacteria); 2 of 4 orthologous groups present.

- FhaC, Two-partner (type Vb) secretion system  protein, HlyB/FhaC/ShlB/HecB family (COG2831): A0U89_RS16565 (WP_070404331.1, 602 aa)
- TamB, Autotransporter translocation and assembly protein TamB (COG2911): A0U89_RS04515 (WP_070402258.1, 1395 aa)
Not found in this genome: Hia (COG5295), EstA (COG5571)
